Gut microbiome atlas model msp_1520: alpha-Linolenic acid metabolism
Organism: unclassified Gemmiger (metagenomic species pangenome msp_1520)
3 reactions.
The model file names no subsystems; reactions are grouped by the subsystem or pathway that their identifiers have in BiGG, VMH, KEGG or MetaCyc, so a group may be only a fragment of its pathway.

reaction | equation | compartment | EC | gene rule | PMID
rxn07679 | H2O + trans-2-Enoyl-OPC8-CoA → 3-Hydroxy-OPC8-CoA | cytosol | 4.2.1.17, 4.2.1.74 | - | -
rxn07683 | H2O + trans-2-Enoyl-OPC6-CoA → 3-Hydroxy-OPC6-CoA | cytosol | 4.2.1.17, 4.2.1.74 | - | -
rxn07687 | H2O + trans-2-Enoyl-OPC4-CoA → 3-Hydroxy-OPC4-CoA | cytosol | 4.2.1.17, 4.2.1.74 | - | -